phaeogem Aureococcus anophagefferens: mono-trans, poly-cis decaprenyl phosphate biosynthesis
Organism: Aureococcus anophagefferens
4 reactions and 24 genes.

1. Isopentenyl-diphosphate delta3-delta2-isomerase (IPPISOM-RXN)
   3-methylbut-3-en-1-yl diphosphate <=> prenyl diphosphate  (cytosol)
   Genes: (EGB07700) or (EGB07701)

2. prenyltransferase (GPPSYN-RXN)
   prenyl diphosphate + 3-methylbut-3-en-1-yl diphosphate => geranyl diphosphate + diphosphate  (cytosol)
   Genes: (EGB10313 and EGB02967) or (EGB09193) or (EGB12429) or (EGB06072) or (EGB03382) or (EGB05823) or (EGB07700) or (EGB13065) or (EGB09801) or (EGB11284) or (EGB04712 and EGB04680) or (EGB06403) or (EGB09871) or (EGB05634) or (EGB07701) or (EGB06213) or (EGB05034) or (EGB12160) or (EGB04496) or (EGB08591 and EGB05823) or (EGB10992) or (EGB10073)

3. Z-farnesyl diphosphate synthase (2.5.1.68-RXN)
   geranyl diphosphate + 3-methylbut-3-en-1-yl diphosphate => diphosphate + (2Z,6E)-farnesyl diphosphate  (cytosol)
   Genes: EGB10313 and EGB02967

4. (2Z,6E)-farnesyl-diphosphate:isopentenyl-diphosphate farnesylcistransferase (adding 7 isopentenyl units) (RXN-11023)
   (2Z,6E)-farnesyl diphosphate + 7 3-methylbut-3-en-1-yl diphosphate => mono-trans,octa-cis-decaprenyl diphosphate + 7 diphosphate  (cytosol)
   Genes: EGB10313 and EGB02967